Tetrahydrofolate biosynthesis in Campylobacter hominis ATCC BAA-381

Class: Cofactor biosynthesis. Proteins placed by automatic annotation (unreviewed entries).

Other members. Genes: CHAB381_0471 (A7I0L8), folK (CHAB381_1209, A7I2M2)
